A KEGG organism pathway
Organism: Atlantibacter subterraneus (Prokaryotes > Bacteria > Enterobacteria > Atlantibacter)
Projected from a reference pathway through KEGG orthologs, so not all of it need apply to this organism.

[Reaction sequence 1]
(1) beta-D-Glucose 6-phosphate => D-Glucono-1,5-lactone 6-phosphate. beta-D-Glucose 6-phosphate + NADP+ <=> D-Glucono-1,5-lactone 6-phosphate + NADPH + H+ (R02736, EC 1.1.1.363, 1.1.1.49). Catalysed by glucose-6-phosphate 1-dehydrogenase: zwf (NLZ15_12970). Alternatively: beta-D-Glucose 6-phosphate + NAD+ <=> D-Glucono-1,5-lactone 6-phosphate + NADH + H+ (R10907, EC 1.1.1.363). Catalysed by glucose-6-phosphate 1-dehydrogenase: zwf.
(2) D-Glucono-1,5-lactone 6-phosphate => 6-Phospho-D-gluconate. D-Glucono-1,5-lactone 6-phosphate + H2O <=> 6-Phospho-D-gluconate (R02035, EC 3.1.1.31). Catalysed by 6-phosphogluconolactonase: pgl (NLZ15_07395).
(3) 6-Phospho-D-gluconate => D-Ribulose 5-phosphate. 6-Phospho-D-gluconate + NADP+ <=> D-Ribulose 5-phosphate + CO2 + NADPH + H+ (R01528, EC 1.1.1.44). Catalysed by 6-phosphogluconate dehydrogenase: gndA (NLZ15_07835). Alternatively: 6-Phospho-D-gluconate + NAD+ <=> D-Ribulose 5-phosphate + CO2 + NADH + H+ (R10221, EC 1.1.1.343). Catalysed by 6-phosphogluconate dehydrogenase: gndA.
(4) D-Ribulose 5-phosphate <=> D-Xylulose 5-phosphate (R01529, EC 5.1.3.1). Catalysed by ribulose-phosphate 3-epimerase: rpe (NLZ15_01620).
(5) From the product of step 3: D-Ribulose 5-phosphate <=> D-Ribose 5-phosphate. D-Ribose 5-phosphate <=> D-Ribulose 5-phosphate (R01056, EC 5.3.1.6). Catalysed by ribose 5-phosphate isomerase A: rpiA (NLZ15_03650); ribose 5-phosphate isomerase B: rpiB (NLZ15_15055), rpiB (NLZ15_18425).
(6) D-Ribose 5-phosphate + D-Xylulose 5-phosphate <=> Sedoheptulose 7-phosphate + D-Glyceraldehyde 3-phosphate. Sedoheptulose 7-phosphate + D-Glyceraldehyde 3-phosphate <=> D-Ribose 5-phosphate + D-Xylulose 5-phosphate (R01641, EC 2.2.1.1). Catalysed by transketolase: tkt (NLZ15_03585), NLZ15_05220, NLZ15_05225, NLZ15_11485, NLZ15_11490, tkt (NLZ15_16000).
(7) Sedoheptulose 7-phosphate + D-Glyceraldehyde 3-phosphate <=> D-Erythrose 4-phosphate + D-Fructose 6-phosphate (R08575, EC 2.2.1.2). Catalysed by transaldolase: tal (NLZ15_02905), tal (NLZ15_15060), tal (NLZ15_15995).
(8) D-Erythrose 4-phosphate + D-Xylulose 5-phosphate <=> D-Fructose 6-phosphate + D-Glyceraldehyde 3-phosphate. D-Fructose 6-phosphate + D-Glyceraldehyde 3-phosphate <=> D-Erythrose 4-phosphate + D-Xylulose 5-phosphate (R01067, EC 2.2.1.1). Catalysed by transketolase: tkt, NLZ15_05220, NLZ15_05225, NLZ15_11485, NLZ15_11490.
(9) D-Fructose 6-phosphate <=> alpha-D-Glucose 6-phosphate. alpha-D-Glucose 6-phosphate <=> D-Fructose 6-phosphate (R13199, EC 5.3.1.9). Catalysed by glucose-6-phosphate isomerase: pgi (NLZ15_20730); glucose-6-phosphate isomerase, archaeal: NLZ15_03040.
(10) alpha-D-Glucose 6-phosphate <=> beta-D-Glucose 6-phosphate (R02739, EC 5.3.1.9). Catalysed by glucose-6-phosphate isomerase: pgi; glucose-6-phosphate isomerase, archaeal: NLZ15_03040.

[Reaction sequence 2]
(1) beta-D-Glucose 6-phosphate => D-Glucono-1,5-lactone 6-phosphate. Reaction R02736 (zwf), as in step 1 of reaction sequence 1.
(2) D-Glucono-1,5-lactone 6-phosphate => 6-Phospho-D-gluconate. Reaction R02035 (pgl), as in step 2 of reaction sequence 1.
(3) 6-Phospho-D-gluconate => 2-Dehydro-3-deoxy-6-phospho-D-gluconate. 6-Phospho-D-gluconate <=> 2-Dehydro-3-deoxy-6-phospho-D-gluconate + H2O (R02036, EC 4.2.1.12). Catalysed by phosphogluconate dehydratase: edd (NLZ15_12965).
(4) 2-Dehydro-3-deoxy-6-phospho-D-gluconate <=> D-Glyceraldehyde 3-phosphate + Pyruvate (R05605, EC 4.1.2.14). Catalysed by 2-dehydro-3-deoxyphosphogluconate aldolase / (4S)-4-hydroxy-2-oxoglutarate aldolase: NLZ15_12960, NLZ15_21950.

[Reaction sequence 3 (genes listed for only part of it)]
(1) D-Ribulose 5-phosphate + Formaldehyde <=> D-arabino-Hex-3-ulose 6-phosphate. Reaction R05338. No gene is listed for this step.
(2) D-arabino-Hex-3-ulose 6-phosphate <=> D-Fructose 6-phosphate. Reaction R05339. No gene is listed for this step.
(3) D-Fructose 6-phosphate => D-Fructose 1,6-bisphosphate. ATP + D-Fructose 6-phosphate <=> ADP + D-Fructose 1,6-bisphosphate (R00756, EC 2.7.1.11). Catalysed by 6-phosphofructokinase 1: pfkA (NLZ15_21670); 6-phosphofructokinase 2: pfkB (NLZ15_12140).
(4) D-Fructose 1,6-bisphosphate <=> D-Glyceraldehyde 3-phosphate. D-Fructose 1,6-bisphosphate <=> Glycerone phosphate + D-Glyceraldehyde 3-phosphate (R01068, EC 4.1.2.13). Catalysed by fructose-bisphosphate aldolase, class II: fbaA (NLZ15_03625), NLZ15_20410; fructose-bisphosphate aldolase, class I: fbaB (NLZ15_14350).

[Further reactions]
* D-Ribose 5-phosphate <=> 5-Phospho-alpha-D-ribose 1-diphosphate. ATP + D-Ribose 5-phosphate <=> AMP + 5-Phospho-alpha-D-ribose 1-diphosphate (R01049, EC 2.7.6.1). Catalysed by ribose-phosphate pyrophosphokinase: prs (NLZ15_09295).
* 2-Dehydro-3-deoxy-D-gluconate => 2-Dehydro-3-deoxy-6-phospho-D-gluconate. ATP + 2-Dehydro-3-deoxy-D-gluconate <=> ADP + 2-Dehydro-3-deoxy-6-phospho-D-gluconate (R01541, EC 2.7.1.45). Catalysed by 2-dehydro-3-deoxygluconokinase: NLZ15_00615, NLZ15_00825.
* D-Xylulose 5-phosphate => D-Glyceraldehyde 3-phosphate. D-Xylulose 5-phosphate + Orthophosphate <=> Acetyl phosphate + D-Glyceraldehyde 3-phosphate + H2O (R01621, EC 4.1.2.9). Catalysed by xylulose-5-phosphate/fructose-6-phosphate phosphoketolase: NLZ15_09255.
* D-Fructose 1,6-bisphosphate => D-Fructose 6-phosphate. D-Fructose 1,6-bisphosphate + H2O <=> D-Fructose 6-phosphate + Orthophosphate (R00762, EC 3.1.3.11). Catalysed by fructose-1,6-bisphosphatase II: glpX (NLZ15_21610); fructose-1,6-bisphosphatase I: fbp (NLZ15_19755).
* alpha-D-Glucose 6-phosphate <=> beta-D-Fructose 6-phosphate (R02740, EC 5.3.1.9). Catalysed by glucose-6-phosphate isomerase: pgi; glucose-6-phosphate isomerase, archaeal: NLZ15_03040.
* D-Gluconic acid => 6-Phospho-D-gluconate. ATP + D-Gluconic acid <=> ADP + 6-Phospho-D-gluconate (R01737, EC 2.7.1.12). Catalysed by gluconokinase: gntK (NLZ15_01380).
* D-Gluconic acid <=> 2-Keto-D-gluconic acid. D-Gluconic acid + NADP+ <=> 2-Keto-D-gluconic acid + NADPH + H+ (R01739, EC 1.1.1.215). Catalysed by glyoxylate/hydroxypyruvate/2-ketogluconate reductase: ghrB (NLZ15_00605).
* D-Glycerate => 2-Phospho-D-glycerate. D-Glycerate + ATP <=> 2-Phospho-D-glycerate + ADP (R08572, EC 2.7.1.165). Catalysed by glycerate 2-kinase: NLZ15_10565.
* D-Ribose <=> D-Ribose 5-phosphate. ATP + D-Ribose <=> ADP + D-Ribose 5-phosphate (R01051, EC 2.7.1.15). Catalysed by ribokinase: NLZ15_04795, NLZ15_17620, rbsK (NLZ15_22140).
* alpha-D-Ribose 1-phosphate <=> D-Ribose 5-phosphate (R01057, EC 5.4.2.2, 5.4.2.7). Catalysed by phosphoglucomutase: pgm (NLZ15_07060); phosphopentomutase: deoB (NLZ15_19075).
* 2-Deoxy-D-ribose 1-phosphate <=> 2-Deoxy-D-ribose 5-phosphate (R02749, EC 5.4.2.7). Catalysed by phosphopentomutase: deoB.
* 2-Deoxy-D-ribose 5-phosphate <=> D-Glyceraldehyde 3-phosphate. 2-Deoxy-D-ribose 5-phosphate <=> D-Glyceraldehyde 3-phosphate + Acetaldehyde (R01066, EC 4.1.2.4). Catalysed by deoxyribose-phosphate aldolase: deoC (NLZ15_04790), deoC (NLZ15_17625), deoC (NLZ15_19085).
* Deoxyribose <=> 2-Deoxy-D-ribose 5-phosphate. 2-Deoxy-D-ribose 5-phosphate + ADP <=> Deoxyribose + ATP (R02750, EC 2.7.1.15). Catalysed by ribokinase: NLZ15_04795, NLZ15_17620, rbsK.
* D-Glucose => D-Glucono-1,5-lactone. D-Glucose + Ubiquinone <=> D-Glucono-1,5-lactone + Ubiquinol (R06620, EC 1.1.5.2). Catalysed by quinoprotein glucose dehydrogenase: NLZ15_18165.
* D-Ribose 1,5-bisphosphate => 5-Phospho-alpha-D-ribose 1-diphosphate. D-Ribose 1,5-bisphosphate + ATP <=> 5-Phospho-alpha-D-ribose 1-diphosphate + ADP (R06836, EC 2.7.4.23). Catalysed by ribose 1,5-bisphosphokinase: phnN (NLZ15_20355).

The pathway described above: Pentose phosphate pathway - Atlantibacter subterraneus
KEGG pathway asub00030
Class: Metabolism > Carbohydrate metabolism

[Modules complete in this genome]
* Glucuronate degradation, glucuronate => pyruvate + glyceraldehyde-3P (M00061)
* Pentose phosphate pathway (Pentose phosphate cycle) (M00004)
* PRPP biosynthesis, ribose-5P => PRPP (M00005)
* Pentose phosphate pathway, oxidative phase, glucose-6P => ribulose-5P (M00006)
* Pentose phosphate pathway, non-oxidative phase, fructose-6P => ribose-5P (M00007)
* Entner-Doudoroff pathway, glucose-6P => glyceraldehyde-3P + pyruvate (M00008)
* Galacturonate degradation, bacteria, galacturonate => pyruvate + glyceraldehyde-3P (M00631)
